Phase I - Functionalization of compounds

Organism: Plasmodium falciparum
Source: Reactome R-PFA-211945; GO: xenobiotic metabolic process (GO:0006805)

Inferred computationally, by protein orthology, from the curated human pathway; names of forms and residue numbers follow that pathway's proteins.

Parent pathway: Biological oxidations
Contains the pathways:
- Ethanol oxidation

Evidence (PubMed): 17125408, 12369887, 16584116

Genes (sub-pathways included) (1): PF3D7_0627800